Lipopolysaccharide biosynthesis in Bacillus massiliosenegalensis JC6
Subsystem of AGORA2 Bacillus massiliosenegalensis JC6, a genome-scale metabolic model of Bacillus massiliosenegalensis JC6, version 2.01. It holds 3 reactions and 3 genes.

1. D-glycero-D-manno-heptose 1,7-bisphosphate phosphatase, EC 3.1.3.82, 3.1.3.83
   D-Glycero-D-manno-heptose 1,7-bisphosphate + H2O → D-Glycero-D-manno-heptose 1-phosphate + phosphate  (cytosol)
   Genes: BMSHG_RS19200
   MetaNetX MNXR2786

2. 3-deoxy-D-manno-octulosonic-acid 8-phosphate synthease, reversible, EC 2.5.1.55
   D-Arabinose 5-phosphate + H2O + Phosphoenolpyruvate ⇌ 3-Deoxy-D-manno-octulosonate 8-phosphate + phosphate  (cytosol)
   Genes: BMSHG_RS07560
   MetaNetX MNXR3176

3. 3-deoxy-manno-octulosonate-8-phosphatase, EC 3.1.3.45
   H2O + 3-Deoxy-D-manno-octulosonate 8-phosphate → 3-Deoxy-D-manno-2-octulosonate + phosphate  (cytosol)
   Genes: BMSHG_RS27055
   MetaNetX MNXR3175